XMP biosynthesis via de novo pathway in Methanocella conradii HZ254

Class: Purine metabolism. Proteins placed by automatic annotation (unreviewed entries).

Sub-pathway: XMP from IMP
Step 1 of 1: IMP dehydrogenase (EC 1.1.1.205). Genes: guaB (Mtc_0568, H8I5L4)
  IMP + NAD(+) + H2O = XMP + NADH + H(+) [RHEA:11708]
